Organism: Homo sapiens

Components:
BCAT2 (Branched-chain-amino-acid aminotransferase, mitochondrial, UniProt O15382)
CCL14 (C-C motif chemokine 14, UniProt Q16627)
DNLZ (DNL-type zinc finger protein, UniProt Q5SXM8)
SERPINB11 (Serpin B11, UniProt Q96P15)

hu.MAP: huMAP3_14266.1
Evidence: machine learning method evidence used in automatic assertion (ECO:0008004)

Complex: Predicted complex BCAT2-CCL14-DNLZ-SERPINB11
Complex Portal accession: CPX-19741